# Valine, leucine and isoleucine degradation - Thermococcus cleftensis
KEGG pathway thm00280
Organism: Thermococcus cleftensis (Prokaryotes > Archaea > Methanobacteriota > Thermococcus)
Projected from a reference pathway through KEGG orthologs, so not all of it need apply to this organism.
Class: Metabolism > Amino acid metabolism

Propanoyl-CoA metabolism, propanoyl-CoA => succinyl-CoA (module M00741, partly present)
1) Propanoyl-CoA => (S)-Methylmalonyl-CoA. Reaction R01859. No gene is listed for this step.
2) (S)-Methylmalonyl-CoA <=> (R)-Methylmalonyl-CoA. (R)-Methylmalonyl-CoA <=> (S)-Methylmalonyl-CoA (R02765, EC 5.1.99.1). Catalysed by methylmalonyl-CoA/ethylmalonyl-CoA epimerase: CL1_1611.
3) (R)-Methylmalonyl-CoA <=> Succinyl-CoA (R00833, EC 5.4.99.2). Catalysed by methylmalonyl-CoA mutase, N-terminal domain: CL1_1571; methylmalonyl-CoA mutase, C-terminal domain: CL1_1609.

Further reactions
  4-Methyl-2-oxopentanoate => 3-Methylbutanoyl-CoA. 4-Methyl-2-oxopentanoate + CoA + 2 Oxidized ferredoxin <=> 3-Methylbutanoyl-CoA + CO2 + 2 Reduced ferredoxin + H+ (R08566, EC 1.2.7.7). Catalysed by 2-oxoisovalerate ferredoxin oxidoreductase alpha subunit: CL1_1247; 2-oxoisovalerate ferredoxin oxidoreductase beta subunit: CL1_1246; 2-oxoisovalerate ferredoxin oxidoreductase delta subunit: CL1_1248; 2-oxoisovalerate/pyruvate ferredoxin oxidoreductase gamma subunit: CL1_1249.
  Acetyl-CoA <=> Acetoacetyl-CoA. 2 Acetyl-CoA <=> CoA + Acetoacetyl-CoA (R00238, EC 2.3.1.9). Catalysed by acetyl-CoA C-acetyltransferase: CL1_1404.
  Acetyl-CoA + Acetoacetyl-CoA => (S)-3-Hydroxy-3-methylglutaryl-CoA. (S)-3-Hydroxy-3-methylglutaryl-CoA + CoA <=> Acetyl-CoA + H2O + Acetoacetyl-CoA (R01978, EC 2.3.3.10). Catalysed by hydroxymethylglutaryl-CoA synthase: CL1_1403.
  3-Methyl-2-oxobutanoic acid => 2-Methylpropanoyl-CoA. 3-Methyl-2-oxobutanoic acid + CoA + 2 Oxidized ferredoxin <=> 2-Methylpropanoyl-CoA + CO2 + 2 Reduced ferredoxin + H+ (R07160, EC 1.2.7.7). Catalysed by 2-oxoisovalerate ferredoxin oxidoreductase alpha subunit: CL1_1247; 2-oxoisovalerate ferredoxin oxidoreductase beta subunit: CL1_1246; 2-oxoisovalerate ferredoxin oxidoreductase delta subunit: CL1_1248; 2-oxoisovalerate/pyruvate ferredoxin oxidoreductase gamma subunit: CL1_1249.
  (S)-3-Methyl-2-oxopentanoic acid => (S)-2-Methylbutanoyl-CoA. (S)-3-Methyl-2-oxopentanoic acid + CoA + 2 Oxidized ferredoxin <=> (S)-2-Methylbutanoyl-CoA + CO2 + 2 Reduced ferredoxin + H+ (R08567, EC 1.2.7.7). Catalysed by 2-oxoisovalerate ferredoxin oxidoreductase alpha subunit: CL1_1247; 2-oxoisovalerate ferredoxin oxidoreductase beta subunit: CL1_1246; 2-oxoisovalerate ferredoxin oxidoreductase delta subunit: CL1_1248; 2-oxoisovalerate/pyruvate ferredoxin oxidoreductase gamma subunit: CL1_1249.
